Lipoprotein biosynthesis (N-acyl transfer) in Erythrobacter litoralis HTCC2594

Class: Protein modification. Proteins placed by automatic annotation (unreviewed entries).

Member: apolipoprotein N-acyltransferase (EC 2.3.1.269). Genes: lnt (ELI_14280, Q2N5U3)
  N-terminal S-1,2-diacyl-sn-glyceryl-L-cysteinyl-[lipoprotein] + a glycerophospholipid = N-acyl-S-1,2-diacyl-sn-glyceryl-L-cysteinyl-[lipoprotein] + a 2-acyl-sn-glycero-3-phospholipid + H(+) [RHEA:48228]
